One subsystem of EMBL GEMs Actinokineospora enzanensis DSM 44649, a genome-scale metabolic model of Actinokineospora enzanensis DSM 44649: 4 reactions and 4 genes.
The model file names no subsystems; reactions are grouped by the subsystem or pathway that their identifiers have in BiGG, VMH, KEGG or MetaCyc, so a group may be only a fragment of its pathway.

1. Glycine C acetyltransferase  irreversible, EC 2.3.1.37
   L-2-Amino-3-oxobutanoate + CoA → Acetyl-CoA + Glycine  (cytosol)
   Genes: WP_018684277.1

2. HSDx, EC 1.1.1.3
   L-Homoserine + NAD+ ⇌ L-Aspartate 4-semialdehyde + H+ + NADH  (cytosol)
   Genes: WP_033401161.1

3. L-allo-Threonine Aldolase, EC 4.1.2.5
   L-Allo-threonine → Acetaldehyde + Glycine  (cytosol)
   Genes: WP_084477458.1

4. Threonine aldolase, EC 4.1.2.5
   L-Threonine → Acetaldehyde + Glycine  (cytosol)
   Genes: WP_018683853.1 or WP_084477458.1

Genes: WP_018684277.1, WP_033401161.1, WP_084477458.1, WP_018683853.1

Subsystem: Glycine, serine, alanine, and threonine metabolism